Organism: Orycteropus afer afer. Proteins placed by automatic annotation (unreviewed entries).

Sub-pathway: 5-amino-1-(5-phospho-D-ribosyl)imidazole from N(2)-formyl-N(1)-(5-phospho-D-ribosyl)glycinamide
Step 2 of 2: phosphoribosylformylglycinamidine cyclo-ligase (EC 6.3.3.1); phosphoribosylamine--glycine ligase (EC 6.3.4.13); phosphoribosylglycinamide formyltransferase 1 (EC 2.1.2.2). Genes: GART (A0A8B6ZUU8)
  2-formamido-N(1)-(5-O-phospho-beta-D-ribosyl)acetamidine + ATP = 5-amino-1-(5-phospho-beta-D-ribosyl)imidazole + ADP + phosphate + H(+) [RHEA:23032]
  5-phospho-beta-D-ribosylamine + glycine + ATP = N(1)-(5-phospho-beta-D-ribosyl)glycinamide + ADP + phosphate + H(+) [RHEA:17453]
  N(1)-(5-phospho-beta-D-ribosyl)glycinamide + (6R)-10-formyltetrahydrofolate = N(2)-formyl-N(1)-(5-phospho-beta-D-ribosyl)glycinamide + (6S)-5,6,7,8-tetrahydrofolate + H(+) [RHEA:15053]

Sub-pathway: 5-amino-1-(5-phospho-D-ribosyl)imidazole-4-carboxamide from 5-amino-1-(5-phospho-D-ribosyl)imidazole-4-carboxylate
Step 1 of 2: phosphoribosylaminoimidazolesuccinocarboxamide synthase (EC 6.3.2.6); phosphoribosylaminoimidazole carboxylase (EC 4.1.1.21). Genes: PAICS (A0A8B7A8W3)
  5-amino-1-(5-phospho-D-ribosyl)imidazole-4-carboxylate + L-aspartate + ATP = (2S)-2-[5-amino-1-(5-phospho-beta-D-ribosyl)imidazole-4-carboxamido]succinate + ADP + phosphate + 2 H(+) [RHEA:22628]
  5-amino-1-(5-phospho-D-ribosyl)imidazole-4-carboxylate + H(+) = 5-amino-1-(5-phospho-beta-D-ribosyl)imidazole + CO2 [RHEA:10792]
Step 2 of 2: adenylosuccinate lyase (EC 4.3.2.2). Genes: ADSL (A0A8B7A0Y5)
  N(6)-(1,2-dicarboxyethyl)-AMP = fumarate + AMP [RHEA:16853]
  (2S)-2-[5-amino-1-(5-phospho-beta-D-ribosyl)imidazole-4-carboxamido]succinate = 5-amino-1-(5-phospho-beta-D-ribosyl)imidazole-4-carboxamide + fumarate [RHEA:23920]

Sub-pathway: IMP from 5-formamido-1-(5-phospho-D-ribosyl)imidazole-4-carboxamide
Step 1 of 1: IMP cyclohydrolase (EC 3.5.4.10); phosphoribosylaminoimidazolecarboxamide formyltransferase (EC 2.1.2.3). Genes: ATIC (A0A8B7BDN0)
  IMP + H2O = 5-formamido-1-(5-phospho-D-ribosyl)imidazole-4-carboxamide [RHEA:18445]
  (6R)-10-formyltetrahydrofolate + 5-amino-1-(5-phospho-beta-D-ribosyl)imidazole-4-carboxamide = 5-formamido-1-(5-phospho-D-ribosyl)imidazole-4-carboxamide + (6S)-5,6,7,8-tetrahydrofolate [RHEA:22192]
  10-formyldihydrofolate + 5-amino-1-(5-phospho-beta-D-ribosyl)imidazole-4-carboxamide = 5-formamido-1-(5-phospho-D-ribosyl)imidazole-4-carboxamide + 7,8-dihydrofolate [RHEA:59144]

Sub-pathway: N(1)-(5-phospho-D-ribosyl)glycinamide from 5-phospho-alpha-D-ribose 1-diphosphate
Step 1 of 2: amidophosphoribosyltransferase (EC 2.4.2.14). Genes: PPAT (A0A8B7A8W5)
  5-phospho-beta-D-ribosylamine + L-glutamate + diphosphate = 5-phospho-alpha-D-ribose 1-diphosphate + L-glutamine + H2O [RHEA:14905]

Not placed at a step:
Other members. Genes: PFAS (A0A8B7ARX1)

Pathway: IMP biosynthesis via de novo pathway (purine metabolism) in Orycteropus afer afer.
